A KEGG organism pathway
Organism: Drosophila ananassae (Eukaryotes > Animals > Insects > Diptera)
Projected from a reference pathway through KEGG orthologs, so not all of it need apply to this organism.

Reaction sequence 1:
Step 1: L-Tyrosine <=> 3-(4-Hydroxyphenyl)pyruvate. L-Tyrosine + 2-Oxoglutarate <=> 3-(4-Hydroxyphenyl)pyruvate + L-Glutamate (R00734, EC 2.6.1.1, 2.6.1.5). Catalysed by tyrosine aminotransferase: Tat (6505213); aspartate aminotransferase, cytoplasmic: 6493546, Got1 (6494632); aspartate aminotransferase, mitochondrial: Got2 (6498125).
Step 2: 3-(4-Hydroxyphenyl)pyruvate => Homogentisate. 3-(4-Hydroxyphenyl)pyruvate + Oxygen <=> Homogentisate + CO2 (R02521, EC 1.13.11.27). Catalysed by 4-hydroxyphenylpyruvate dioxygenase: 6506766.
Step 3: Homogentisate => 4-Maleylacetoacetate. Homogentisate + Oxygen <=> 4-Maleylacetoacetate (R02519, EC 1.13.11.5). Catalysed by homogentisate 1,2-dioxygenase: hgo (6497583).
Step 4: 4-Maleylacetoacetate <=> 4-Fumarylacetoacetate (R03181, EC 5.2.1.2). Catalysed by maleylacetoacetate isomerase: 6500545.
Step 5: 4-Fumarylacetoacetate => Acetoacetate + Fumarate. Acetoacetate + Fumarate <=> 4-Fumarylacetoacetate + H2O (R01364, EC 3.7.1.2). Catalysed by fumarylacetoacetase: Faa (6507041).

Reaction sequence 2 (genes listed for only part of it):
Step 1: L-Tyrosine => 3,4-Dihydroxy-L-phenylalanine. L-Tyrosine + Oxygen <=> 3,4-Dihydroxy-L-phenylalanine + H2O (R00731, EC 1.14.18.1). Catalysed by tyrosinase: 6496059. Alternatively: Tetrahydrobiopterin + L-Tyrosine + Oxygen <=> 3,4-Dihydroxy-L-phenylalanine + Dihydrobiopterin + H2O (R01815, EC 1.14.16.2). Catalysed by tyrosine 3-monooxygenase: ple (6493759).
Step 2: 3,4-Dihydroxy-L-phenylalanine => Dopamine. 3,4-Dihydroxy-L-phenylalanine <=> Dopamine + CO2 (R02080, EC 4.1.1.28). Catalysed by aromatic-L-amino-acid/L-tryptophan decarboxylase: 6498023.
Step 3: Dopamine => L-Noradrenaline. Dopamine + 2 Ascorbate + Oxygen <=> L-Noradrenaline + 2 Monodehydroascorbate + H2O (R02535, EC 1.14.17.1). Catalysed by dopamine beta-monooxygenase: Tbh (6503980).
Step 4: L-Noradrenaline => L-Adrenaline. Reaction R02533. No gene is listed for this step.

Further reactions:
3,4-Dihydroxy-L-phenylalanine => 3,4-Dihydroxyphenylacetaldehyde. 3,4-Dihydroxy-L-phenylalanine + Oxygen + H2O <=> 3,4-Dihydroxyphenylacetaldehyde + CO2 + Ammonia + Hydrogen peroxide (R11916, EC 4.1.1.107). Catalysed by 3,4-dihydroxyphenylacetaldehyde synthase: amd (6497523).
5,6-Dihydroxyindole => Indole-5,6-quinone. 2 5,6-Dihydroxyindole + Oxygen <=> 2 Indole-5,6-quinone + 2 H2O (R04884, EC 1.14.18.1). Catalysed by tyrosinase: 6496059.
L-Tyrosine => Tyramine. L-Tyrosine <=> Tyramine + CO2 (R00736, EC 4.1.1.28). Catalysed by aromatic-L-amino-acid/L-tryptophan decarboxylase: 6498023.
3-Fumarylpyruvate => Pyruvate + Fumarate. 3-Fumarylpyruvate + H2O <=> Fumarate + Pyruvate (R01085, EC 3.7.1.5). Catalysed by acylpyruvate hydrolase: 6499295.
L-Tyrosine => Dopaquinone. 3,4-Dihydroxy-L-phenylalanine + L-Tyrosine + Oxygen <=> Dopaquinone + 3,4-Dihydroxy-L-phenylalanine + H2O (R02078, EC 1.14.18.1). Catalysed by tyrosinase: 6496059.
3,4-Dihydroxyphenylethyleneglycol <=> 3,4-Dihydroxymandelaldehyde. 3,4-Dihydroxyphenylethyleneglycol + NAD+ <=> 3,4-Dihydroxymandelaldehyde + NADH + H+ (R04880, EC 1.1.1.1). Catalysed by alcohol dehydrogenase: 6492907; S-(hydroxymethyl)glutathione dehydrogenase / alcohol dehydrogenase: Fdh (6498972).

Other genes on the map:
Tdc2 (6496636): tyrosine decarboxylase [K22329; EC 4.1.1.25]

This pathway is Tyrosine metabolism - Drosophila ananassae.
KEGG pathway dan00350
Class: Metabolism > Amino acid metabolism

Modules complete in this genome:
Tyrosine degradation, tyrosine => homogentisate (M00044)
